Clusters of the STRING functional association network
Organism: Paenibacillus glucanolyticus
Each line gives the genes, then the name.

ANA78755.1, ANA78962.1, ANA80583.1, ANA83508.1, ANA82378.1, ANA82379.1, ANA82380.1, ANA82769.1, ANA82770.1, ANA82771.1, ANA83540.1, ANA82772.1 -> Mostly uncharacterized, incl. N-acetyltransferase, and Acetyltransferase (GNAT) domain
ANA78755.1, ANA78962.1, ANA80583.1, ANA83508.1, ANA82378.1, ANA82379.1, ANA82380.1 -> Mixed, incl. N-acetyltransferase, and Spore germination
ANA82769.1, ANA82770.1, ANA82771.1, ANA83540.1, ANA82772.1 -> Mixed, incl. Acetyltransferase (GNAT) domain, and Chloramphenicol acetyltransferase-like domain superfamily
ANA80496.1, ANA80595.1, ANA80596.1, ANA82085.1, ANA82086.1 -> Homoserine kinase activity, and Homeobox-like domain superfamily
ANA78718.1, ANA79596.1, ANA82391.1, ANA82392.1, ANA82393.1, ANA82394.1 -> Mixed, incl. Steroid degradation, and GNAT acetyltransferase
A3958_01825, ANA79152.1, ANA79540.1, ANA80071.1, ANA80116.1, ANA80738.1, ANA80739.1, ANA80740.1, ANA80831.1, ANA80835.1, ANA80974.1, ANA80975.1, ANA81119.1, ANA81238.1, ANA81239.1, ANA81240.1, ANA81241.1, ANA81242.1, ANA82269.1, ANA82471.1, ANA82846.1 -> Mixed, incl. Helix_turn_helix, mercury resistance, and NmrA-like family
A3958_01825, ANA79152.1, ANA80738.1, ANA80739.1, ANA80740.1, ANA80831.1, ANA80835.1, ANA81119.1, ANA82269.1, ANA82471.1, ANA82846.1 -> Mixed, incl. Helix_turn_helix, mercury resistance, and NmrA-like family
ANA79152.1, ANA80738.1, ANA80739.1, ANA80740.1, ANA80835.1, ANA81119.1 -> Mixed, incl. TipAS antibiotic-recognition domain, and Alpha/beta hydrolase family
A3958_01825, ANA80831.1, ANA82269.1, ANA82471.1, ANA82846.1 -> NmrA-like family, and Type II CAAX prenyl endopeptidase Rce1-like
ANA79540.1, ANA80071.1, ANA80116.1, ANA80974.1, ANA80975.1, ANA81238.1, ANA81239.1, ANA81240.1, ANA81241.1, ANA81242.1 -> Mixed, incl. Thioredoxin, and Regulation of RNA stability
ANA79540.1, ANA80071.1, ANA80974.1, ANA80975.1, ANA81241.1 -> Mixed, incl. Regulation of RNA stability, and Type II CAAX prenyl endopeptidase Rce1-like
ANA78568.1, ANA78815.1, ANA78943.1, ANA78944.1, ANA78945.1, ANA78946.1, ANA78947.1, ANA78988.1, ANA79018.1, ANA83312.1, ANA79227.1, ANA79381.1, ANA80175.1, pdxS, pdxT, ANA80393.1, ANA80502.1, ANA80549.1, ANA80705.1, ANA83424.1, ANA83468.1, ANA81779.1, ANA82506.1, ANA82544.1, ANA82578.1, ANA82685.1, ANA82867.1 -> Transcriptional regulator LacI/GalR-like, sensor domain, and Iron-sulfur cluster assembly
ANA80116.1, ANA81238.1, ANA81239.1, ANA81240.1, ANA81242.1 -> Mixed, incl. Thioredoxin, and Ribosomal RNA adenine dimethylases
ANA78536.1, ANA78569.1, ANA78587.1, ANA78588.1, ANA78589.1, ANA78601.1, ANA78602.1, ANA78603.1, ANA78604.1, ANA78605.1, ANA78606.1, ANA78722.1, ANA78768.1, ANA78803.1, ANA78817.1, ANA78840.1, ANA79001.1, ANA79037.1, ANA79153.1, ANA79154.1, ANA79155.1, ANA79935.1, ANA79936.1, A3958_08990, ANA80108.1, ANA80109.1, ANA80114.1, ANA80411.1, ANA80416.1, ANA80495.1, ANA80569.1, A3958_11670, ANA81006.1, A3958_14660, ANA81139.1, ANA81236.1, ANA81248.1, ANA81268.1, ANA81269.1, ANA82146.1, ANA82371.1, ANA83527.1, ANA82537.1, ANA82538.1, ANA82539.1, ANA82540.1, ANA82699.1, ANA82700.1, ANA82775.1, ANA82829.1, ANA83224.1 -> Mostly uncharacterized, incl. DinB-like domain, and NAD-dependent epimerase/dehydratase
ANA78536.1, ANA78587.1, ANA78588.1, ANA78589.1, ANA78601.1, ANA78602.1, ANA78603.1, ANA78604.1, ANA78605.1, ANA78606.1, ANA78722.1, ANA78803.1, ANA79001.1, ANA79037.1, ANA79153.1, ANA79154.1, ANA79155.1, A3958_08990, ANA80108.1, ANA80109.1, ANA80114.1, ANA80411.1, ANA80495.1, A3958_11670, ANA81006.1, ANA81236.1, ANA81248.1, ANA81268.1, ANA81269.1, ANA82371.1, ANA82775.1, ANA82829.1, ANA83224.1 -> Mixed, incl. DinB-like domain, and beta-Lactam resistance
ANA78536.1, ANA78587.1, ANA78588.1, ANA78589.1, ANA78601.1, ANA78602.1, ANA78603.1, ANA78604.1, ANA78605.1, ANA78606.1, ANA78722.1, ANA79001.1, ANA79037.1, ANA79153.1, ANA79154.1, ANA79155.1, ANA80114.1, ANA80411.1, ANA80495.1, A3958_11670, ANA81006.1, ANA81236.1, ANA81248.1, ANA82371.1, ANA82775.1, ANA82829.1, ANA83224.1 -> Mixed, incl. DinB-like domain, and beta-Lactam resistance
ANA78536.1, ANA78601.1, ANA78602.1, ANA78603.1, ANA78604.1, ANA78605.1, ANA78606.1, ANA79037.1, ANA80114.1, ANA81006.1, ANA81236.1, ANA81248.1, ANA82775.1, ANA82829.1 -> Mixed, incl. DinB-like domain, and DNA alkylation repair enzyme
ANA80114.1, ANA81236.1, ANA81248.1, ANA82775.1, ANA82829.1 -> Mixed, incl. DNA alkylation repair enzyme, and Photosynthesis - antenna proteins
ANA78815.1, ANA78988.1, ANA83312.1, ANA79227.1, pdxS, pdxT, ANA80393.1, ANA80502.1, ANA80549.1, ANA80705.1, ANA82506.1, ANA82544.1, ANA82578.1, ANA82685.1, ANA82867.1 -> Transcriptional regulator LacI/GalR-like, sensor domain
ANA78601.1, ANA78602.1, ANA78603.1, ANA78604.1, ANA78605.1 -> Mixed, incl. Protein of unknown function (DUF664), and ABC transporter, lipoprotein release, LolD-like
ANA78815.1, ANA78988.1, ANA79227.1, ANA80393.1, ANA80502.1, ANA80549.1, ANA82506.1, ANA82544.1, ANA82578.1, ANA82685.1 -> Transcriptional regulator LacI/GalR-like, sensor domain
ANA78587.1, ANA78588.1, ANA78589.1, ANA78722.1, ANA79001.1, ANA80411.1, ANA80495.1, A3958_11670, ANA82371.1, ANA83224.1 -> Mixed, incl. Lipase (class 3), and Tyrosinase activity
ANA78722.1, ANA79001.1, ANA80495.1, A3958_11670, ANA83224.1 -> Mixed, incl. Tyrosinase activity, and Chitin binding
ANA78988.1, ANA80502.1, ANA80549.1, ANA82506.1, ANA82578.1 -> LacI-type HTH domain
ANA78803.1, A3958_08990, ANA80108.1, ANA80109.1, ANA81268.1, ANA81269.1 -> Mixed, incl. Methyltransferase domain, and Glutamate metabolic process
ANA78569.1, ANA78768.1, ANA78817.1, ANA78840.1, ANA79935.1, ANA79936.1, ANA80416.1, ANA80569.1, A3958_14660, ANA81139.1, ANA82146.1, ANA83527.1, ANA82537.1, ANA82538.1, ANA82539.1, ANA82540.1, ANA82699.1, ANA82700.1 -> Mixed, incl. Lipid droplet, and NAD-dependent epimerase/dehydratase
ANA78569.1, ANA78768.1, ANA78817.1, ANA78840.1, ANA79935.1, ANA79936.1, ANA80416.1, ANA80569.1, A3958_14660, ANA81139.1, ANA82146.1, ANA82699.1, ANA82700.1 -> Mixed, incl. Lipid droplet, and NAD-dependent epimerase/dehydratase
ANA78840.1, ANA80416.1, A3958_14660, ANA81139.1, ANA82146.1 -> Mixed, incl. Lipid droplet, and Methyltransferase domain
ANA78569.1, ANA78768.1, ANA78817.1, ANA79935.1, ANA79936.1, ANA80569.1 -> Mixed, incl. Cupin, and CGNR zinc finger
ANA83527.1, ANA82537.1, ANA82538.1, ANA82539.1, ANA82540.1 -> Mixed, incl. Cytochrome P450, B-class, and Protein PafC
ANA78726.1, ANA78851.1, ANA78852.1, ANA78968.1, ANA78969.1, ANA78970.1, ANA79999.1, ANA80086.1, ANA80087.1, ANA80619.1, ANA80620.1, ANA80911.1, ANA80912.1, ANA81025.1, ANA81026.1, ANA83426.1, ANA82372.1, ANA82373.1, ANA82374.1, ANA82508.1, ANA82785.1, ANA82896.1, ANA83553.1, ANA83277.1, ANA83278.1 -> Mostly uncharacterized, incl. Domain of unknown function DUF1648, and Transposase activity
ANA78851.1, ANA78852.1, ANA78968.1, ANA78969.1, ANA78970.1, ANA79999.1, ANA80086.1, ANA80087.1, ANA80619.1, ANA80620.1, ANA80911.1, ANA80912.1, ANA82372.1, ANA82373.1, ANA82374.1, ANA82785.1 -> Mostly uncharacterized, incl. Domain of unknown function DUF1648, and YdjC-like protein
ANA79999.1, ANA80619.1, ANA80620.1, ANA80911.1, ANA80912.1, ANA82785.1 -> Mixed, incl. YdjC-like protein, and Domain of unknown function DUF1648
ANA78851.1, ANA78852.1, ANA82372.1, ANA82373.1, ANA82374.1 -> Mixed, incl. Carbon-sulfur lyase activity, and Activator of Hsp90 ATPase homolog 1-like protein
ANA78815.1, ANA79227.1, ANA80393.1, ANA82544.1, ANA82685.1 -> Transcriptional regulator LacI/GalR-like, sensor domain
ANA82508.1, ANA82896.1, ANA83553.1, ANA83277.1, ANA83278.1 -> Transposase activity, and Reverse transcriptase (RNA-dependent DNA polymerase)
A3958_00325, ANA83291.1, ANA78530.1, ANA78531.1, ANA78532.1, ANA78533.1, ANA78534.1, ANA78537.1, ANA78538.1, ANA78539.1, ANA78540.1 -> Mostly uncharacterized, incl. RDD family, and VanZ-like
A3958_00325, ANA83291.1, ANA78530.1, ANA78531.1, ANA78532.1 -> Mixed, incl. RDD family, and Haloacid dehalogenase-like hydrolase
ANA78667.1, ANA83297.1, ANA79117.1, ANA79342.1, ANA79343.1, ANA79344.1, ANA79541.1, ANA79912.1, ANA79913.1, ANA79914.1, ANA80096.1, ANA80272.1, ANA80273.1, ANA80565.1, ANA80672.1, ANA83404.1, ANA80850.1, ANA80963.1, ANA81115.1, ANA81116.1, ANA81306.1, A3958_18560, ANA81845.1, ANA81847.1, ANA82363.1, ANA82523.1, ANA82560.1, ANA82561.1, ANA82562.1, ANA82674.1, ANA82743.1, ANA82744.1, ANA82799.1, ANA82838.1, ANA83190.1 -> Mixed, incl. Glyoxalase/Bleomycin resistance protein/Dihydroxybiphenyl dioxygenase, and Aldo/keto reductase family
ANA78667.1, ANA83297.1, ANA79117.1, ANA79342.1, ANA79343.1, ANA79344.1, ANA79541.1, ANA79912.1, ANA79913.1, ANA79914.1, ANA80096.1, ANA80565.1, ANA80672.1, ANA83404.1, ANA80850.1, ANA80963.1, ANA81115.1, ANA81116.1, ANA81306.1, ANA82363.1, ANA82523.1, ANA82674.1, ANA82743.1, ANA82744.1, ANA82799.1, ANA82838.1, ANA83190.1 -> Mixed, incl. Glyoxalase/Bleomycin resistance protein/Dihydroxybiphenyl dioxygenase, and Aldo/keto reductase family
